Organism: Janthinobacterium Marseille, genome GCF_000013625.1 (Betaproteobacteria); 18 of 27 orthologous groups of one pathway present.

- FimT, Type IV pilus assembly protein FimT or FimU (COG4970): MMA_RS12635 (WP_041297090.1, 175 aa), MMA_RS19435 (WP_049831555.1, 200 aa)
- GspE, Type II secretion system/type IV pilus assembly ATPase GspE/PulE/PilB (COG2804): MMA_RS03585 (WP_012078552.1, 599 aa), MMA_RS15525 (WP_041296661.1, 574 aa)
- GspF, Type II secretion system/type IV pilus membrane platform protein GspF/PulF/PilC (COG1459): MMA_RS15530 (WP_012080846.1, 410 aa)
- GspL, Type II secretion system/type IV pilus alignment protein GspL/PulL/PilM (COG4972): MMA_RS17420 (WP_012081211.1, 360 aa)
- GspM, Type II secretion system/type IV pilus alignment protein GspM/PulM/PilN (COG3166): MMA_RS17415 (WP_012081210.1, 203 aa)
- GspO, Type II secretion system/type IV prepilin peptidase GspO/PulO/PilD (COG1989): MMA_RS15535 (WP_041296662.1, 287 aa)
- ComE, Type II secretion system/DNA uptake membrane channel ComE/HofQ (COG4796): MMA_RS17400 (WP_238380008.1, 682 aa)
- PilO, Type II secretion system/type IV pilus alignment protein PilO (COG3167): MMA_RS17410 (WP_012081209.1, 218 aa)
- FimV, Type IV pilus assembly protein FimV (COG3170): MMA_RS11200 (WP_012080020.1, 944 aa)
- PilA, Type IV pilus major pilin PilA (COG4969): MMA_RS20295 (WP_274377799.1, 154 aa)
- PilE, Type IV pilus minor pilin/pseudopilin PilE (COG4968): MMA_RS12640 (WP_041296578.1, 146 aa), MMA_RS17380 (WP_012081203.1, 153 aa)
- PilF, Type IV pilus assembly pilotin PilF, contains TPR repeats (COG3063): MMA_RS03535 (WP_012078542.1, 234 aa), MMA_RS11005 (WP_041296535.1, 265 aa), MMA_RS19405 (WP_012080474.1, 839 aa)
- PilJ, PilJ domain of type IV pilus chemoreceptor PilJ (COG6004): MMA_RS15310 (WP_012080802.1, 760 aa), MMA_RS16700 (WP_012081069.1, 266 aa)
- PilT, Type IV pilus retraction ATPase PilT/PilU (COG2805): MMA_RS01775 (WP_012078205.1, 347 aa)
- PilV, Type IV pilus minor pilin/pseudopilin PilV (COG4967): MMA_RS17370 (WP_012081201.1, 146 aa), MMA_RS19380 (WP_049831546.1, 164 aa)
- PilW, Type IV pilus minor pilin/pseudopilin PilW (COG4966): MMA_RS12650 (WP_238379988.1, 319 aa), MMA_RS17365 (WP_012081200.1, 366 aa)
- PilX, Type IV pilus assembly protein PilX (COG4726): MMA_RS12645 (WP_083757438.1, 248 aa), MMA_RS17360 (WP_012081199.1, 224 aa)
- PilY1, Type IV pilus tip-associated adhesin PilY1 (COG3419): MMA_RS19430 (WP_083757447.1, 1250 aa)
Not found in this genome: EpsS (COG6003), GspC (COG3031), GspD (COG1450), GspN (COG6001), GspO (COG2165), GspS (COG6002), PulJ (COG4795), PilX2 (COG6006), PilY2 (COG6005)

Pathway or system: Type II secretion/Type IV pili.
